One subsystem of Gut microbiome atlas model msp_0784, a genome-scale metabolic model of unclassified Ruminococcaceae (metagenomic species pangenome msp_0784): 14 reactions.
The model file names no subsystems; reactions are grouped by the subsystem or pathway that their identifiers have in BiGG, VMH, KEGG or MetaCyc, so a group may be only a fragment of its pathway.

reaction | equation | compartment | EC | gene rule | PMID
NAD+ phosphohydrolase | H2O + NAD -> AMP + Nicotinamide ribonucleotide | cytosol | 3.6.1.22, 3.6.1.9 | - | -
ATP:nicotinamide-nucleotide adenylyltransferase | ATP + Nicotinamide ribonucleotide <-> NAD + PPi | cytosol | 2.7.7.1, 2.7.7.18 | - | -
Nicotinamide-D-ribonucleotide amidohydrolase | H2O + Nicotinamide ribonucleotide -> NH3 + Nicotinate ribonucleotide | cytosol | 3.5.1.42 | - | -
Nicotinate D-ribonucleotide:pyrophosphate phosphoribosyltransferase | PPi + Nicotinate ribonucleotide <-> H+ + PRPP + Niacin | cytosol | 2.4.2.11 | - | -
Nicotinate D-ribonucleoside:orthophosphate ribosyltransferase | Phosphate + Nicotinate D-ribonucleoside <-> Niacin + Ribose 1-phosphate | cytosol | 2.4.2.1 | - | -
N-Ribosylnicotinamide:orthophosphate ribosyltransferase | Phosphate + N-Ribosylnicotinamide <-> Nicotinamide + Ribose 1-phosphate | cytosol | 2.4.2.1 | - | -
ATP:nicotinamide-nucleotide adenylyltransferase | ATP + Nicotinate ribonucleotide <-> PPi + Deamido-NAD | cytosol | 2.7.7.1, 2.7.7.18 | - | -
Deamido-NAD+:L-glutamine amido-ligase (AMP-forming) | H2O + ATP + L-Glutamine + Deamido-NAD -> NAD + PPi + AMP + L-Glutamate | cytosol | 6.3.5.1 | - | -
Deamino-NAD+ nucleotidohydrolase | H2O + Deamido-NAD -> AMP + Nicotinate ribonucleotide | cytosol | 3.6.1.9, 3.6.1.22 | - | -
Nicotinate D-ribonucleotide phosphohydrolase | H2O + Nicotinate ribonucleotide -> Phosphate + H+ + Nicotinate D-ribonucleoside | cytosol | 3.1.3.5 | - | -
Nicotinamide ribonucleotide phosphohydrolase | H2O + Nicotinamide ribonucleotide -> Phosphate + H+ + N-Ribosylnicotinamide | cytosol | 3.1.3.5 | - | -
ATP:NAD+ 2'-phosphotransferase | ATP + NAD -> NADP + ADP | cytosol | 2.7.1.23 | - | -
NADPH:NAD+ oxidoreductase (B-specific) | NAD + NADPH <-> NADH + NADP | cytosol | 1.6.1.1, 1.6.1.2 | - | -
2,3-Dimethylmalate pyruvate-lyase | 2,3-Dimethylmalate -> Pyruvate + Propionate | cytosol | 4.1.3.32 | - | -

Subsystem: Nicotinate and nicotinamide metabolism